Nucleotides and nucleic acids in Calditerrivibrio nitroreducens DSM 19672
Subsystem of EMBL GEMs Calditerrivibrio nitroreducens DSM 19672, a genome-scale metabolic model of Calditerrivibrio nitroreducens DSM 19672. It holds 3 reactions and 4 genes.
The model file names no subsystems; reactions are grouped by the subsystem or pathway that their identifiers have in BiGG, VMH, KEGG or MetaCyc, so a group may be only a fragment of its pathway.

1. Deoxycytidine kinase, EC 2.7.1.145, 2.7.1.213, 2.7.1.74
   ATP + Deoxycytidine => ADP + DCMP + H+  (cytosol)

2. Phosphoribosylformylglycinamidine synthase, EC 6.3.5.3
   ATP + N2-Formyl-N1-(5-phospho-D-ribosyl)glycinamide + L-Glutamine + H2O => ADP + 2-(Formamido)-N1-(5-phospho-D-ribosyl)acetamidine + L-Glutamate + 2 H+ + Phosphate  (cytosol)
   Genes: WP_013451180.1 and WP_013451182.1 and WP_041724235.1

3. Phosphoribosylaminoimidazole synthetase, EC 6.3.3.1
   ATP + 2-(Formamido)-N1-(5-phospho-D-ribosyl)acetamidine => ADP + 5-amino-1-(5-phospho-D-ribosyl)imidazole + H+ + Phosphate  (cytosol)
   Genes: WP_013450783.1